Nucleotide metabolism > purines
Selaginella moellendorffii, MapMan bin assignment (PLAZA 5.0)

Identifier: 6.1
Parent bin: Nucleotide metabolism
Child terms with annotated genes: Nucleotide metabolism > purines > ribonucleotide (RN) anabolism (15); Nucleotide metabolism > purines > GMP biosynthesis (6); Nucleotide metabolism > purines > salvage pathway (3); Nucleotide metabolism > purines > phosphotransfers (10); Nucleotide metabolism > purines > catabolism (12); Nucleotide metabolism > purines > extracellular ATP (9)

Nucleotide metabolism > purines > ribonucleotide (RN) anabolism (15):
- SMO358G0063
- SMO353G0366
- SMO232G0073
- SMO115G0258
- SMO232G0017
- SMO116G0007
- SMO340G0097
- SMO351G0118
- SMO358G0426
- SMO270G0125
- SMO228G0099
- SMO356G0706
- SMO358G0312
- SMO172G0197
- SMO198G0047

Nucleotide metabolism > purines > GMP biosynthesis (6):
SMO116G0368 SMO141G0063 SMO165G0029 SMO340G0172 SMO343G0036 SMO361G0668

Nucleotide metabolism > purines > salvage pathway (3):
- SMO356G0564
- SMO011G0020
- SMO358G0719

Nucleotide metabolism > purines > phosphotransfers (10):
- SMO147G0349
- SMO198G0006
- SMO223G0036
- SMO347G0305
- SMO347G0347
- SMO347G0542
- SMO356G0649
- SMO358G0192
- SMO360G0024
- SMO364G0753

Nucleotide metabolism > purines > catabolism (12):
- SMO117G0201
- SMO134G0227
- SMO145G0108
- SMO197G0011
- SMO228G0052
- SMO351G0580
- SMO356G0200
- SMO358G0460
- SMO358G0475
- SMO364G0546
- SMO367G0371
- SMO367G0431

Nucleotide metabolism > purines > extracellular ATP (9):
SMO200G0070, SMO200G0186, SMO239G0065, SMO338G0025, SMO361G0175, SMO364G0647, SMO364G0920, SMO365G0048, SMO367G0283
